Organism: Amborella trichopoda
Source: MapMan bin assignment (PLAZA 5.0)

Genes assigned to this bin (2):
- ATR0820G030
- ATR0721G002

MapMan bin: Chromatin organisation > nucleosome remodeling > ISWI chromatin remodeling complexes > ISWI-CDM complex > component DDP
Identifier: 12.4.2.2.1
Parent bin: Chromatin organisation > nucleosome remodeling > ISWI chromatin remodeling complexes > ISWI-CDM complex
